Organism: Lachnoclostridium phytofermentans ISDg. Proteins placed by automatic annotation (unreviewed entries).

Sub-pathway: UDP from UMP (UMPK route)
Step 1 of 1: UMP kinase (EC 2.7.4.22). Genes: pyrH (Cphy_2626, A9KMX6)
  UMP + ATP = UDP + ADP [RHEA:24400]

Sub-pathway: CTP from UDP
Step 2 of 2: CTP synthase (glutamine hydrolyzing) (EC 6.3.4.2). Genes: pyrG (Cphy_0325, A9KSR8)
  UTP + L-glutamine + ATP + H2O = CTP + L-glutamate + ADP + phosphate + 2 H(+) [RHEA:26426]
  L-glutamine + H2O = L-glutamate + NH4(+) [RHEA:15889]
  UTP + NH4(+) + ATP = CTP + ADP + phosphate + 2 H(+) [RHEA:16597]

Pathway: CTP biosynthesis via de novo pathway (pyrimidine metabolism) in Lachnoclostridium phytofermentans ISDg.
